# Cell wall organisation > cellulose > cellulose synthase complex (CSC)

Organism: Avicennia marina
Source: MapMan bin assignment (PLAZA 5.0)

Cell wall organisation > cellulose > cellulose synthase complex (CSC) > CSC components (17):
MSTRG.1095 MSTRG.15772 MSTRG.16447 MSTRG.1717 MSTRG.18346 MSTRG.19658 MSTRG.20346 MSTRG.23290 MSTRG.24218 MSTRG.25308 MSTRG.25998 MSTRG.27420 MSTRG.28065 MSTRG.3820 MSTRG.5025 MSTRG.6154 MSTRG.7423

Cell wall organisation > cellulose > cellulose synthase complex (CSC) > CSC assembly (1):
MSTRG.6431

Cell wall organisation > cellulose > cellulose synthase complex (CSC) > CSC trafficking (5):
MSTRG.10439, MSTRG.16015, MSTRG.20504, MSTRG.26547, MSTRG.9556

Cell wall organisation > cellulose > cellulose synthase complex (CSC) > microtubule-dependent CSC insertion (15):
MSTRG.23323, MSTRG.19957, MSTRG.1061, MSTRG.24349, MSTRG.22252, MSTRG.25081, MSTRG.13731, MSTRG.2548, MSTRG.25371, MSTRG.15384, MSTRG.1355, MSTRG.25073, MSTRG.2006, MSTRG.4374, MSTRG.3169

Cell wall organisation > cellulose > cellulose synthase complex (CSC) > secondary cell wall CSC (2):
- MSTRG.1375
- MSTRG.24195

Identifier: 21.1.1
Parent bin: Cell wall organisation > cellulose
Child terms with annotated genes: Cell wall organisation > cellulose > cellulose synthase complex (CSC) > CSC components (17); Cell wall organisation > cellulose > cellulose synthase complex (CSC) > CSC assembly (1); Cell wall organisation > cellulose > cellulose synthase complex (CSC) > CSC trafficking (5); Cell wall organisation > cellulose > cellulose synthase complex (CSC) > microtubule-dependent CSC insertion (15); Cell wall organisation > cellulose > cellulose synthase complex (CSC) > secondary cell wall CSC (2)
